A KEGG organism pathway
Organism: Nannocystis punicea (Prokaryotes > Bacteria > Myxococcota > Nannocystis)
Derived from the reference map by orthology, which does not show that the pathway is active here.

Reactions:
1-Hydroxymethylnaphthalene => 1-Naphthaldehyde. 1-Hydroxymethylnaphthalene + NAD+ <=> 1-Naphthaldehyde + NADH + H+ (R06917, EC 1.1.1.1). Catalysed by S-(hydroxymethyl)glutathione dehydrogenase / alcohol dehydrogenase: O0S08_23620; alcohol dehydrogenase, propanol-preferring: O0S08_47045.
(2-Naphthyl)methanol => 2-Naphthaldehyde. (2-Naphthyl)methanol + NAD+ <=> 2-Naphthaldehyde + NADH + H+ (R06927, EC 1.1.1.1). Catalysed by S-(hydroxymethyl)glutathione dehydrogenase / alcohol dehydrogenase: O0S08_23620; alcohol dehydrogenase, propanol-preferring: O0S08_47045.

Compounds on the reference map, across all species:
Catechol; Succinyl-CoA; 2,5-Dihydroxybenzoate; Salicylate; Naphthalene; (2-Naphthyl)methanol; 2,3-Dihydroxytoluene; Naphthalene-1,2-diol; 1-Hydroxy-2-naphthoate; cis-1,2-Dihydronaphthalene-1,2-diol; Salicylaldehyde; trans-o-Hydroxybenzylidenepyruvate; 2-Hydroxychromene-2-carboxylate; 4-Methylcatechol; 1-Methylnaphthalene; cis-1,2-Dihydroxy-1,2-dihydro-8-methylnaphthalene; 1,2-Dihydroxy-8-methylnaphthalene; 2-Hydroxy-8-methylchromene-2-carboxylate; 2-Hydroxy-3-methylbenzalpyruvate; 3-Methylsalicylaldehyde; 3-Methylsalicylate; 1-Hydroxymethylnaphthalene; 1-Naphthaldehyde; 1-Naphthoic acid; cis-1,2-Dihydroxy-1,2-dihydro-8-carboxynaphthalene; 1,2-Dihydroxy-8-carboxynaphthalene; 2-Carboxy-2-hydroxy-8-carboxychromene; 2-Hydroxy-3-carboxybenzalpyruvate; 3-Formylsalicylic acid; 2-Hydroxyisophthalic acid; 2-Methylnaphthalene; 2-Naphthaldehyde; 4-Formylsalicylic acid; 2-Naphthoic acid; cis-1,2-Dihydroxy-1,2-dihydro-7-methylnaphthalene; 4-Methylsalicylate; cis-1,2-Dihydroxy-1,2-dihydro-7-hydroxymethylnaphthalene; 1,2-Dihydroxy-7-hydroxymethylnaphthalene; 2-Hydroxy-7-hydroxymethylchromene-2-carboxylate; 2-Hydroxy-4-hydroxymethylbenzalpyruvate; 4-Hydroxymethylsalicylaldehyde; 4-Hydroxymethylsalicylate; 4-Hydroxymethylcatechol; 5,6,7,8-Tetrahydro-2-naphthoic acid; cis-2-Carboxycyclohexyl-acetic acid; Decahydro-2-naphthoic acid; Tetralin; 2-Naphtylmethylsuccinic acid; Naphthyl-2-methyl-succinyl-CoA; Naphthyl-2-methylene-succinyl-CoA; Naphthyl-2-hydroxymethyl-succinyl CoA; Naphthyl-2-oxomethyl-succinyl-CoA; 2-Naphthoyl-CoA; 1,6-Naphthalenedisulfonic acid; 2,6-Naphthalenedisulfonic acid; 1,2-Dihydroxynaphthalene-6-sulfonate; (Z)-4-(2-Hydroxy-5-sulfonatophenyl)-2-oxo-3-butenoate; 5-Sulfosalicylate; 1-Naphthalenesulfonic acid; 2-Naphthalenesulfonic acid

This pathway is Naphthalene degradation - Nannocystis punicea.
KEGG pathway nann00626
Class: Metabolism > Xenobiotics biodegradation and metabolism

Related pathways:
Tyrosine metabolism; Benzoate degradation; Xylene degradation
